# Nucleocytoplasmic transport - Phragmites australis (common reed)
KEGG pathway paua03013
Organism: Phragmites australis (common reed) (Eukaryotes > Plants > Monocots > Grass family)
Projected from a reference pathway through KEGG orthologs, so not all of it need apply to this organism.
Class: Genetic Information Processing > Translation

The exchange of molecules between the nucleus and cytoplasm is mediated through nuclear pore complexes (NPCs) embedded in the nuclear envelope. The NPC is composed of highly conserved, distinct structural modules: the inner pore ring, the cytoplasmic and nuclear rings as well as the cytoplasmic filaments and the nuclear basket. Nuclear transport receptors (e.g. importins and exportins) mediate translocation of cargos through the NPC. Cargo proteins harbouring a nuclear export signal (NES) bind to exportins and Ran-GTP to form an export complex in the nucleoplasm. Nuclear export of bulk mRNA is provided by the non-karyopherin transport proteins TAP-p15 in a Ran-GTP-independent manner. Several EJC factors are known to function in mRNA export.

Genes
  133916344: elongation factor 1-alpha-like [K03231]
  133907013: 60S ribosomal export protein NMD3 [K07562]
  133921271: nuclear-pore anchor-like isoform X1 [K09291]
  133889211: SUMO-conjugating enzyme SCE1-like isoform X1 [K10577]
  133903945: SUMO-conjugating enzyme SCE1-like [K10577]
  133908081: SUMO-conjugating enzyme SCE1-like [K10577]
  133911452: SUMO-conjugating enzyme SCE1 [K10577]
  133917030: SUMO-conjugating enzyme SCE1-like [K10577]
  133923630: SUMO-conjugating enzyme SCE1-like [K10577]
  133885055: DEAD-box ATP-dependent RNA helicase 15 isoform X1 [K12812; EC 5.6.2.7]
  133929550: DEAD-box ATP-dependent RNA helicase 15-like [K12812; EC 5.6.2.7]
  133893707: uncharacterized protein LOC133893707 [K12875]
  133916015: uncharacterized protein LOC133916015 [K12875]
  133913614: RNA-binding protein Y14B-like [K12876]
  133917113: THO complex subunit 1 [K12878]
  133927260: THO complex subunit 2-like [K12879]
  133897195: THO complex subunit 3-like [K12880]
  133898713: THO complex subunit 4D-like isoform X1 [K12881]
  133912504: nuclear cap-binding protein subunit 1 [K12882]
  133920166: eukaryotic initiation factor 4A-III homolog A [K13025; EC 5.6.2.7]
  133920842: eukaryotic initiation factor 4A-III homolog B [K13025; EC 5.6.2.7]
  133911433: THO complex subunit 7B-like [K13176]
  133892523: exportin-T-like [K14288]
  133883840: importin subunit beta-1-like [K14293]
  133900077: nuclear pore complex protein NUP98A-like isoform X1 [K14297]
  133906128: nuclear pore complex protein NUP98A-like [K14297]
  133907706: nucleoporin SEH1 [K14299]
  133916604: nuclear pore complex protein NUP133-like [K14300]
  133886721: nuclear pore complex protein Nup107 [K14301]
  133908718: nuclear pore complex protein Nup85 [K14304]
  133913389: nuclear pore complex protein NUP58-like [K14307]
  133916112: nuclear pore complex protein Nup93 [K14309]
  133922438: nuclear pore complex protein Nup205 [K14310]
  133916614: nuclear pore complex protein Nup155 [K14312]
  133896702: nuclear pore complex protein Nup210 [K14314]
  133919523: uncharacterized protein LOC133919523 [K14315]
  133921522: uncharacterized protein LOC133921522 [K14315]
  133890655: nuclear pore complex protein Nup214 [K14317]
  133924936: nuclear pore complex protein Nup88 [K14318]
  133911314: RAN GTPase-activating protein 1-like [K14319]
  133931335: nucleoporin-like protein 2 [K14321]
  133929048: serine/arginine-rich splicing factor SR45-like [K14325]
  133889918: regulator of nonsense transcripts 1 homolog [K14326; EC 5.6.2.5, 5.6.2.3]
  133891999: regulator of nonsense transcripts 1 homolog isoform X1 [K14326; EC 5.6.2.5, 5.6.2.3]
  133887974: regulator of nonsense transcripts UPF3-like isoform X1 [K14328]
  133891079: importin subunit alpha-1b-like isoform X1 [K15042]
  133896768: importin subunit alpha-2-like [K15042]
  133926086: uncharacterized protein LOC133926086 isoform X1 [K18460]
  133911631: DEAD-box ATP-dependent RNA helicase 38 [K18655; EC 5.6.2.7]
  133919218: nucleoporin GLE1 [K18723]
  133912100: importin-4 [K20221]
  133913097: uncharacterized protein LOC133913097 [K20222]
  133887932: importin beta-like SAD2 [K20223]
  133926659: importin-9 [K20224]
  133903023: exportin-4 [K25203]
